Chorismate biosynthesis in Paramagnetospirillum magneticum AMB-1

Class: Metabolic intermediate biosynthesis. Proteins placed by automatic annotation (unreviewed entries).

Sub-pathway: chorismate from D-erythrose 4-phosphate and phosphoenolpyruvate
Step 2 of 7: 3-dehydroquinate synthase (EC 4.2.3.4). Genes: aroB (amb3925, Q2W096)
  7-phospho-2-dehydro-3-deoxy-D-arabino-heptonate = 3-dehydroquinate + phosphate [RHEA:21968]
Step 3 of 7: 3-dehydroquinate dehydratase (EC 4.2.1.10). Genes: aroQ (amb2706, Q2W3R5)
  3-dehydroquinate = 3-dehydroshikimate + H2O [RHEA:21096]
Step 5 of 7: shikimate kinase (EC 2.7.1.71). Genes: aroK (amb0168, Q2WB03)
  shikimate + ATP = 3-phosphoshikimate + ADP + H(+) [RHEA:13121]
